L-phenylalanine biosynthesis in Compostimonas suwonensis

Class: Amino-acid biosynthesis. Proteins placed by automatic annotation (unreviewed entries).

Sub-pathway: phenylpyruvate from prephenate
Step 1 of 1: prephenate dehydratase (EC 4.2.1.51). Genes: CLV54_0146 (A0A2M9C3S1)
  prephenate + H(+) = 3-phenylpyruvate + CO2 + H2O [RHEA:21648]
